Selenocysteinyl-tRNA(Sec) biosynthesis in Glycomyces sambucus

Class: Aminoacyl-tRNA biosynthesis. Proteins placed by automatic annotation (unreviewed entries).

Sub-pathway: L-seryl-tRNA(Sec) from L-serine and tRNA(Sec)
Step 1 of 1: serine--tRNA ligase (EC 6.1.1.11). Genes: serS (SAMN05216298_4876, A0A1G9M6I9)
  tRNA(Sec) + L-serine + ATP = L-seryl-tRNA(Sec) + AMP + diphosphate + H(+) [RHEA:42580]
  tRNA(Ser) + L-serine + ATP = L-seryl-tRNA(Ser) + AMP + diphosphate + H(+) [RHEA:12292]
